AGORA2 Bacillus licheniformis HRBL 15TDI7: Lysine metabolism
Organism: Bacillus licheniformis HRBL 15TDI7
7 reactions and 7 genes.

reaction | equation | compartment | EC | gene rule | PMID
ACEDIPIT: Acetyl-L,L-diaminopimelate aminotransferase | 2-Oxoglutarate + N6-Acetyl-LL-2,6-diaminoheptanedioate <=> N Acetyl L 2 amino 6 oxopimelate + L-glutamate | cytosol | 2.6.1.- | Bacillus_licheniformis_HRBL_15TDI7__.RAST.CDS.1549 | -
DAPDAi: N-acetyl-L,L-diaminopimelate deacetylase irreversible | H2O + N6-Acetyl-LL-2,6-diaminoheptanedioate => LL-2,6-Diaminoheptanedioate + Acetate | cytosol | - | Bacillus_licheniformis_HRBL_15TDI7__.RAST.CDS.1573 | -
DAPE: diaminopimelate epimerase | LL-2,6-Diaminoheptanedioate <=> meso-2,6-Diaminoheptanedioate | cytosol | 5.1.1.7 | Bacillus_licheniformis_HRBL_15TDI7__.RAST.CDS.3661 | -
DAPDC: diaminopimelate decarboxylase | meso-2,6-Diaminoheptanedioate + H+ => CO2 + L-lysine | cytosol | 4.1.1.20 | Bacillus_licheniformis_HRBL_15TDI7__.RAST.CDS.2702 | -
LYSAM: Lysine 2,3-aminomutase (EC 5.4.3.2) | L-lysine <=> (3S)-3,6-Diaminohexanoate | cytosol | 5.4.3.2 | Bacillus_licheniformis_HRBL_15TDI7__.RAST.CDS.2494 or Bacillus_licheniformis_HRBL_15TDI7__.RAST.CDS.2292 | -
LYSDC: lysine decarboxylase | H+ + L-lysine => 1,5-Diaminopentane + CO2 | cytosol | 4.1.1.18 | Bacillus_licheniformis_HRBL_15TDI7__.RAST.CDS.1621 | -
L2A6ODs: L-2-Amino-6-oxopimelate conversion to 2,3,4,5-Tetrahydrodipicolinate (spontaneous) | L-2-Amino-6-oxopimelate => H2O + H+ + 2,3,4,5-Tetrahydrodipicolinate | cytosol | - | - | -